Organism: Brassica napus
Source: MapMan bin assignment (PLAZA 5.0)

Genes assigned to this bin (22):
A03p07090, A03p19930, A03p26660, A03p37160, A04p20920, A04p27640, A05p09700, A05p09710, A05p37780, A09p62420, A10p23580, BNapus_Darmor_BZH_scaffold_145p00110, C03p08070, C03p23330, C03p31930, C03p45010, C04p12080, C04p12090, C04p56720, C04p65150, C05p56400, C08p45980

MapMan bin: Cell wall organisation > Casparian strip formation > lignin polymerization scaffold protein (CASP)
Identifier: 21.10.3
Parent bin: Cell wall organisation > Casparian strip formation
